Organism: Bifidobacterium callitrichos. Proteins placed by automatic annotation (unreviewed entries).

Sub-pathway: dUMP from dCTP
Step 1 of 1: dCTP deaminase (dUMP-forming) (EC 3.5.4.30). Genes: dcd (CPA40_10200, A0A2T3G7Z2)
  dCTP + 2 H2O = dUMP + NH4(+) + diphosphate [RHEA:19205]

Sub-pathway: dUMP from dCTP (dUTP route)
Step 2 of 2: dUTP diphosphatase (EC 3.6.1.23). Genes: dut (CPA40_02070, A0A2T3GCB0)
  dUTP + H2O = dUMP + diphosphate + H(+) [RHEA:10248]

Pathway: dUMP biosynthesis (pyrimidine metabolism) in Bifidobacterium callitrichos.
